# Metabolism of xenobiotics by cytochrome P450 - Coturnix japonica (Japanese quail)
KEGG pathway cjo00980
Organism: Coturnix japonica (Japanese quail) (Eukaryotes > Animals > Birds > Galliformes)
Genes are placed on KEGG's reference pathway by orthology. The organism may not use every step.
Class: Metabolism > Xenobiotics biodegradation and metabolism

Reactions
  (1R,2S)-Naphthalene 1,2-oxide => (1R)-Hydroxy-(2R)-glutathionyl-1,2-dihydronaphthalene. (1R,2S)-Naphthalene 1,2-oxide + Glutathione <=> (1R)-Hydroxy-(2R)-glutathionyl-1,2-dihydronaphthalene (R07002, EC 2.5.1.18). Catalysed by glutathione S-transferase: MGST1 (107316412), GSTO1 (107316096), MGST3 (107317243), MGST2 (107313103), 107312125, 107312127, 107312129, 107312130, 107312132, 107312133, 107321445, 107324759, 107321318; prostaglandin-H2 D-isomerase / glutathione transferase: HPGDS (107313254); glutathione S-transferase kappa 1: GSTK1 (107319110).
  (1R,2S)-Naphthalene 1,2-oxide => 1,2-Dihydronaphthalene-1,2-diol. (1R,2S)-Naphthalene 1,2-oxide + H2O <=> 1,2-Dihydronaphthalene-1,2-diol (R07013, EC 3.3.2.9). Catalysed by microsomal epoxide hydrolase: EPHX1 (107311037), 107311272.
  1,2-Dihydronaphthalene-1,2-diol => Naphthalene-1,2-diol. 1,2-Dihydronaphthalene-1,2-diol + NADP+ <=> Naphthalene-1,2-diol + NADPH + H+ (R07015, EC 1.3.1.20). Catalysed by dihydrodiol dehydrogenase / D-xylose 1-dehydrogenase (NADP): DHDH (107325868).
  (1S,2R)-Naphthalene 1,2-oxide => (1R)-Glutathionyl-(2R)-hydroxy-1,2-dihydronaphthalene. (1S,2R)-Naphthalene 1,2-oxide + Glutathione <=> (1R)-Glutathionyl-(2R)-hydroxy-1,2-dihydronaphthalene (R07003, EC 2.5.1.18). Catalysed by glutathione S-transferase: MGST1, GSTO1, MGST3, MGST2, 107312125, 107312127, 107312129, 107312130, 107312132, 107312133, 107321445, 107324759, 107321318; prostaglandin-H2 D-isomerase / glutathione transferase: HPGDS; glutathione S-transferase kappa 1: GSTK1.
  (1S,2R)-Naphthalene 1,2-oxide => (1S)-Hydroxy-(2S)-glutathionyl-1,2-dihydronaphthalene. (1S,2R)-Naphthalene 1,2-oxide + Glutathione <=> (1S)-Hydroxy-(2S)-glutathionyl-1,2-dihydronaphthalene (R07004, EC 2.5.1.18). Catalysed by glutathione S-transferase: MGST1, GSTO1, MGST3, MGST2, 107312125, 107312127, 107312129, 107312130, 107312132, 107312133, 107321445, 107324759, 107321318; prostaglandin-H2 D-isomerase / glutathione transferase: HPGDS; glutathione S-transferase kappa 1: GSTK1.
  (1S,2R)-Naphthalene 1,2-oxide => 1,2-Dihydronaphthalene-1,2-diol. (1S,2R)-Naphthalene 1,2-oxide + H2O <=> 1,2-Dihydronaphthalene-1,2-diol (R07014, EC 3.3.2.9). Catalysed by microsomal epoxide hydrolase: EPHX1, 107311272.
  1-Nitronaphthalene-7,8-oxide => 1-Nitro-7-hydroxy-8-glutathionyl-7,8-dihydronaphthalene. 1-Nitronaphthalene-7,8-oxide + Glutathione <=> 1-Nitro-7-hydroxy-8-glutathionyl-7,8-dihydronaphthalene (R07023, EC 2.5.1.18). Catalysed by glutathione S-transferase: MGST1, GSTO1, MGST3, MGST2, 107312125, 107312127, 107312129, 107312130, 107312132, 107312133, 107321445, 107324759, 107321318; prostaglandin-H2 D-isomerase / glutathione transferase: HPGDS; glutathione S-transferase kappa 1: GSTK1.
  1-Nitronaphthalene-7,8-oxide => 1-Nitro-7-glutathionyl-8-hydroxy-7,8-dihydronaphthalene. 1-Nitronaphthalene-7,8-oxide + Glutathione <=> 1-Nitro-7-glutathionyl-8-hydroxy-7,8-dihydronaphthalene (R07024, EC 2.5.1.18). Catalysed by glutathione S-transferase: MGST1, GSTO1, MGST3, MGST2, 107312125, 107312127, 107312129, 107312130, 107312132, 107312133, 107321445, 107324759, 107321318; prostaglandin-H2 D-isomerase / glutathione transferase: HPGDS; glutathione S-transferase kappa 1: GSTK1.
  1-Nitronaphthalene-5,6-oxide => 1-Nitro-5-hydroxy-6-glutathionyl-5,6-dihydronaphthalene. 1-Nitronaphthalene-5,6-oxide + Glutathione <=> 1-Nitro-5-hydroxy-6-glutathionyl-5,6-dihydronaphthalene (R07025, EC 2.5.1.18). Catalysed by glutathione S-transferase: MGST1, GSTO1, MGST3, MGST2, 107312125, 107312127, 107312129, 107312130, 107312132, 107312133, 107321445, 107324759, 107321318; prostaglandin-H2 D-isomerase / glutathione transferase: HPGDS; glutathione S-transferase kappa 1: GSTK1.
  1-Nitronaphthalene-5,6-oxide => 1-Nitro-5-glutathionyl-6-hydroxy-5,6-dihydronaphthalene. 1-Nitronaphthalene-5,6-oxide + Glutathione <=> 1-Nitro-5-glutathionyl-6-hydroxy-5,6-dihydronaphthalene (R07026, EC 2.5.1.18). Catalysed by glutathione S-transferase: MGST1, GSTO1, MGST3, MGST2, 107312125, 107312127, 107312129, 107312130, 107312132, 107312133, 107321445, 107324759, 107321318; prostaglandin-H2 D-isomerase / glutathione transferase: HPGDS; glutathione S-transferase kappa 1: GSTK1.
  1-Nitronaphthalene-5,6-oxide => 1-Nitro-5,6-dihydroxy-dihydronaphthalene. 1-Nitronaphthalene-5,6-oxide + H2O <=> 1-Nitro-5,6-dihydroxy-dihydronaphthalene (R07027, EC 3.3.2.9). Catalysed by microsomal epoxide hydrolase: EPHX1, 107311272.
  Bromobenzene-3,4-oxide => 3,4-Dihydro-3-hydroxy-4-S-glutathionyl bromobenzene. Bromobenzene-3,4-oxide + Glutathione <=> 3,4-Dihydro-3-hydroxy-4-S-glutathionyl bromobenzene (R07069, EC 2.5.1.18). Catalysed by glutathione S-transferase: MGST1, GSTO1, MGST3, MGST2, 107312125, 107312127, 107312129, 107312130, 107312132, 107312133, 107321445, 107324759, 107321318; prostaglandin-H2 D-isomerase / glutathione transferase: HPGDS; glutathione S-transferase kappa 1: GSTK1.
  Bromobenzene-3,4-oxide => Bromobenzene-3,4-dihydrodiol. Bromobenzene-3,4-oxide + H2O <=> Bromobenzene-3,4-dihydrodiol (R07071, EC 3.3.2.9). Catalysed by microsomal epoxide hydrolase: EPHX1, 107311272.
  Bromobenzene-2,3-oxide => 2,3-Dihydro-2-S-glutathionyl-3-hydroxy bromobenzene. Bromobenzene-2,3-oxide + Glutathione <=> 2,3-Dihydro-2-S-glutathionyl-3-hydroxy bromobenzene (R07070, EC 2.5.1.18). Catalysed by glutathione S-transferase: MGST1, GSTO1, MGST3, MGST2, 107312125, 107312127, 107312129, 107312130, 107312132, 107312133, 107321445, 107324759, 107321318; prostaglandin-H2 D-isomerase / glutathione transferase: HPGDS; glutathione S-transferase kappa 1: GSTK1.
  Bromobenzene-2,3-oxide => Bromobenzene-2,3-dihydrodiol. Bromobenzene-2,3-oxide + H2O <=> Bromobenzene-2,3-dihydrodiol (R07072, EC 3.3.2.9). Catalysed by microsomal epoxide hydrolase: EPHX1, 107311272.
  Benzo[a]pyrene => Benzo[a]pyrene-4,5-oxide + Benzo[a]pyrene-9,10-oxide + Benzo[a]pyrene-7,8-oxide. Benzo[a]pyrene + NADPH + Oxygen + H+ <=> Benzo[a]pyrene-9,10-oxide + NADP+ + H2O (R07079, EC 1.14.14.1). Catalysed by cytochrome P450 family 1 subfamily B1: CYP1B1 (107311343).
  Benzo[a]pyrene-7,8-oxide => Benzo[a]pyrene-7,8-dihydrodiol. Benzo[a]pyrene-7,8-oxide + H2O <=> Benzo[a]pyrene-7,8-dihydrodiol (R07082, EC 3.3.2.9). Catalysed by microsomal epoxide hydrolase: EPHX1, 107311272.
  Benzo[a]pyrene-7,8-dihydrodiol => 7,8-Dihydro-7-hydroxy-8-S-glutathionyl-benzo[a]pyrene. Benzo[a]pyrene-7,8-dihydrodiol + Glutathione <=> 7,8-Dihydro-7-hydroxy-8-S-glutathionyl-benzo[a]pyrene + H2O (R07084, EC 2.5.1.18). Catalysed by glutathione S-transferase: MGST1, GSTO1, MGST3, MGST2, 107312125, 107312127, 107312129, 107312130, 107312132, 107312133, 107321445, 107324759, 107321318; prostaglandin-H2 D-isomerase / glutathione transferase: HPGDS; glutathione S-transferase kappa 1: GSTK1.
  Benzo[a]pyrene-7,8-dihydrodiol => Benzo[a]pyrene-7,8-dihydrodiol-9,10-oxide. Benzo[a]pyrene-7,8-dihydrodiol + NADPH + Oxygen + H+ <=> Benzo[a]pyrene-7,8-dihydrodiol-9,10-oxide + NADP+ + H2O (R07085, EC 1.14.14.1). Catalysed by cytochrome P450 family 1 subfamily B1: CYP1B1.
  9-Hydroxybenzo[a]pyrene => 9-Hydroxybenzo[a]pyrene-4,5-oxide. 9-Hydroxybenzo[a]pyrene + NADPH + Oxygen + H+ <=> 9-Hydroxybenzo[a]pyrene-4,5-oxide + NADP+ + H2O (R07087, EC 1.14.14.1). Catalysed by cytochrome P450 family 1 subfamily B1: CYP1B1.
  Benzo[a]pyrene-4,5-oxide => 4,5-Dihydro-4-hydroxy-5-S-glutathionyl-benzo[a]pyrene. Benzo[a]pyrene-4,5-oxide + Glutathione <=> 4,5-Dihydro-4-hydroxy-5-S-glutathionyl-benzo[a]pyrene (R07083, EC 2.5.1.18). Catalysed by glutathione S-transferase: MGST1, GSTO1, MGST3, MGST2, 107312125, 107312127, 107312129, 107312130, 107312132, 107312133, 107321445, 107324759, 107321318; prostaglandin-H2 D-isomerase / glutathione transferase: HPGDS; glutathione S-transferase kappa 1: GSTK1.
  Benzo[a]pyrene => Benzo[a]pyrene-4,5-oxide + Benzo[a]pyrene-9,10-oxide + Benzo[a]pyrene-7,8-oxide. Benzo[a]pyrene + NADPH + Oxygen + H+ <=> Benzo[a]pyrene-7,8-oxide + NADP+ + H2O (R07080, EC 1.14.14.1). Catalysed by cytochrome P450 family 1 subfamily B1: CYP1B1.
  Benzo[a]pyrene => Benzo[a]pyrene-4,5-oxide + Benzo[a]pyrene-9,10-oxide + Benzo[a]pyrene-7,8-oxide. Benzo[a]pyrene + NADPH + Oxygen + H+ <=> Benzo[a]pyrene-4,5-oxide + NADP+ + H2O (R07081, EC 1.14.14.1). Catalysed by cytochrome P450 family 1 subfamily B1: CYP1B1.
  2,2-Dichloroacetaldehyde => S-(2,2-Dichloro-1-hydroxy)ethyl glutathione. 2,2-Dichloroacetaldehyde + Glutathione <=> S-(2,2-Dichloro-1-hydroxy)ethyl glutathione (R07091, EC 2.5.1.18). Catalysed by glutathione S-transferase: MGST1, GSTO1, MGST3, MGST2, 107312125, 107312127, 107312129, 107312130, 107312132, 107312133, 107321445, 107324759, 107321318; prostaglandin-H2 D-isomerase / glutathione transferase: HPGDS; glutathione S-transferase kappa 1: GSTK1.
  1,1-Dichloroethylene epoxide => 2-(S-Glutathionyl)acetyl chloride. 1,1-Dichloroethylene epoxide + Glutathione <=> 2-(S-Glutathionyl)acetyl chloride + Hydrochloric acid (R07092, EC 2.5.1.18). Catalysed by glutathione S-transferase: MGST1, GSTO1, MGST3, MGST2, 107312125, 107312127, 107312129, 107312130, 107312132, 107312133, 107321445, 107324759, 107321318; prostaglandin-H2 D-isomerase / glutathione transferase: HPGDS; glutathione S-transferase kappa 1: GSTK1.
  2-(S-Glutathionyl)acetyl chloride => 2-(S-Glutathionyl)acetyl glutathione. 2-(S-Glutathionyl)acetyl chloride + Glutathione <=> 2-(S-Glutathionyl)acetyl glutathione + Hydrochloric acid (R07094, EC 2.5.1.18). Catalysed by glutathione S-transferase: MGST1, GSTO1, MGST3, MGST2, 107312125, 107312127, 107312129, 107312130, 107312132, 107312133, 107321445, 107324759, 107321318; prostaglandin-H2 D-isomerase / glutathione transferase: HPGDS; glutathione S-transferase kappa 1: GSTK1.
  Chloroacetyl chloride => S-(2-Chloroacetyl)glutathione. Chloroacetyl chloride + Glutathione <=> S-(2-Chloroacetyl)glutathione + Hydrochloric acid (R07093, EC 2.5.1.18). Catalysed by glutathione S-transferase: MGST1, GSTO1, MGST3, MGST2, 107312125, 107312127, 107312129, 107312130, 107312132, 107312133, 107321445, 107324759, 107321318; prostaglandin-H2 D-isomerase / glutathione transferase: HPGDS; glutathione S-transferase kappa 1: GSTK1.
  Chloral hydrate => Trichloroacetate. Chloral hydrate + NAD+ <=> Trichloroacetate + NADH + H+ (R07104, EC 1.2.1.5). Catalysed by aldehyde dehydrogenase (NAD(P)+): 107314145, 116652398.
  Chloral hydrate => Trichloroethanol. Chloral hydrate + NADH + H+ <=> Trichloroethanol + NAD+ + H2O (R07105, EC 1.1.1.1). Catalysed by S-(hydroxymethyl)glutathione dehydrogenase / alcohol dehydrogenase: 107313656; alcohol dehydrogenase 1/7: 107313657, 107313658.
  Trichloroethanol <=> Trichloroethanol glucuronide. Trichloroethanol + UDP-glucuronate <=> Trichloroethanol glucuronide + UDP (R07106, EC 2.4.1.17). Catalysed by glucuronosyltransferase: 107313444, 107316373.
  Trichloroethene => S-(1,2-Dichlorovinyl)glutathione. Trichloroethene + Glutathione <=> S-(1,2-Dichlorovinyl)glutathione + Hydrochloric acid (R07100, EC 2.5.1.18). Catalysed by glutathione S-transferase: MGST1, GSTO1, MGST3, MGST2, 107312125, 107312127, 107312129, 107312130, 107312132, 107312133, 107321445, 107324759, 107321318; prostaglandin-H2 D-isomerase / glutathione transferase: HPGDS; glutathione S-transferase kappa 1: GSTK1.
  2-Bromoacetaldehyde => S-(Formylmethyl)glutathione. 2-Bromoacetaldehyde + Glutathione <=> S-(Formylmethyl)glutathione + Hydrobromic acid (R07116, EC 2.5.1.18). Catalysed by glutathione S-transferase: MGST1, GSTO1, MGST3, MGST2, 107312125, 107312127, 107312129, 107312130, 107312132, 107312133, 107321445, 107324759, 107321318; prostaglandin-H2 D-isomerase / glutathione transferase: HPGDS; glutathione S-transferase kappa 1: GSTK1.
  1,2-Dibromoethane => Glutathione episulfonium ion. 1,2-Dibromoethane + Glutathione + H+ <=> Glutathione episulfonium ion + 2 Hydrobromic acid (R07113, EC 2.5.1.18). Catalysed by glutathione S-transferase: MGST1, GSTO1, MGST3, MGST2, 107312125, 107312127, 107312129, 107312130, 107312132, 107312133, 107321445, 107324759, 107321318; prostaglandin-H2 D-isomerase / glutathione transferase: HPGDS; glutathione S-transferase kappa 1: GSTK1.
  Aflatoxin B1-exo-8,9-epoxide => Aflatoxin B1exo-8,9-epoxide-GSH. Aflatoxin B1-exo-8,9-epoxide + Glutathione <=> Aflatoxin B1exo-8,9-epoxide-GSH (R09409, EC 2.5.1.18). Catalysed by glutathione S-transferase: MGST1, GSTO1, MGST3, MGST2, 107312125, 107312127, 107312129, 107312130, 107312132, 107312133, 107321445, 107324759, 107321318; prostaglandin-H2 D-isomerase / glutathione transferase: HPGDS; glutathione S-transferase kappa 1: GSTK1.
  Aflatoxin B1-exo-8,9-epoxide => Aflatoxin B1 diol. Aflatoxin B1-exo-8,9-epoxide + H2O <=> Aflatoxin B1 diol (R09410, EC 3.3.2.9). Catalysed by microsomal epoxide hydrolase: EPHX1, 107311272.
  Aflatoxin B1 dialdehyde <=> 1,2,3,4-Tetrahydro-alpha,7-dihydroxy-beta-(hydroxymethyl)-9-methoxy-3,4-dioxocyclopenta[c][1]benzopyran-6-propanal (R09412). Catalysed by aflatoxin B1 aldehyde reductase: AKR7A2 (107323336).
  1,2,3,4-Tetrahydro-alpha,7-dihydroxy-beta-(hydroxymethyl)-9-methoxy-3,4-dioxocyclopenta[c][1]benzopyran-6-propanal <=> 6-[2,3-Dihydroxy-1-(hydroxymethyl)propyl]-1,2-dihydro-7-hydroxy-9-methoxy-cyclopenta[c][1]benzopyran-3,4-dione (R09414). Catalysed by aflatoxin B1 aldehyde reductase: AKR7A2.
  Aflatoxin B1 dialdehyde <=> alpha-(1,2-Dihydroxyethyl)-1,2,3,4-tetrahydro-7-hydroxy-9-methoxy-3,4-dioxocyclopenta[c][1]benzopyran-6-acetaldehyde (R09413). Catalysed by aflatoxin B1 aldehyde reductase: AKR7A2.
  alpha-(1,2-Dihydroxyethyl)-1,2,3,4-tetrahydro-7-hydroxy-9-methoxy-3,4-dioxocyclopenta[c][1]benzopyran-6-acetaldehyde <=> 6-[2,3-Dihydroxy-1-(hydroxymethyl)propyl]-1,2-dihydro-7-hydroxy-9-methoxy-cyclopenta[c][1]benzopyran-3,4-dione (R09415). Catalysed by aflatoxin B1 aldehyde reductase: AKR7A2.
  7,12-Dimethylbenz[a]anthracene => 1a,11b-Dihydro-4,9-dimethylbenz[a]anthra[3,4-b]oxirene. 7,12-Dimethylbenz[a]anthracene + Oxygen + NADPH + H+ <=> 1a,11b-Dihydro-4,9-dimethylbenz[a]anthra[3,4-b]oxirene + H2O + NADP+ (R09416, EC 1.14.14.1). Catalysed by cytochrome P450 family 1 subfamily B1: CYP1B1.
  1a,11b-Dihydro-4,9-dimethylbenz[a]anthra[3,4-b]oxirene => trans-3,4-Dihydro-3,4-dihydroxy-7,12-dimethylbenz[a]anthracene. 1a,11b-Dihydro-4,9-dimethylbenz[a]anthra[3,4-b]oxirene + H2O <=> trans-3,4-Dihydro-3,4-dihydroxy-7,12-dimethylbenz[a]anthracene (R09417, EC 3.3.2.9). Catalysed by microsomal epoxide hydrolase: EPHX1, 107311272.
  trans-3,4-Dihydro-3,4-dihydroxy-7,12-dimethylbenz[a]anthracene => (1aalpha,2beta,3alpha,11calpha)-1a,2,3,11c-Tetrahydro-6,11-dimethylbenzo[6,7]phenanthro[3,4-b]oxirene-2,3-diol. trans-3,4-Dihydro-3,4-dihydroxy-7,12-dimethylbenz[a]anthracene + Oxygen + NADPH + H+ <=> (1aalpha,2beta,3alpha,11calpha)-1a,2,3,11c-Tetrahydro-6,11-dimethylbenzo[6,7]phenanthro[3,4-b]oxirene-2,3-diol + H2O + NADP+ (R09418, EC 1.14.14.1). Catalysed by cytochrome P450 family 1 subfamily B1: CYP1B1.
  4-(N-Nitrosomethylamino)-1-(3-pyridyl)-1-butanone => 4-(Methylnitrosamino)-1-(3-pyridyl)-1-butanol. 4-(N-Nitrosomethylamino)-1-(3-pyridyl)-1-butanone + NADPH + H+ <=> 4-(Methylnitrosamino)-1-(3-pyridyl)-1-butanol + NADP+ (R09420, EC 1.1.1.146, 1.1.1.184). Catalysed by carbonyl reductase 1: 107323279; corticosteroid 11-beta-dehydrogenase isozyme 1: 107324848, HSD11B1 (107324849), HSD11B1L (107325408).
  Links 4-(Methylnitrosamino)-1-(3-pyridyl)-1-butanol and 4-(Methylnitrosamino)-1-(3-pyridyl)-1-butanol glucuronide. 4-(Methylnitrosamino)-1-(3-pyridyl)-1-butanol + UDP-glucuronate <=> 4-(Methylnitrosamino)-1-(3-pyridyl)-1-butanol glucuronide + UDP (R09426, EC 2.4.1.17). Catalysed by glucuronosyltransferase: 107313444, 107316373.
  Links 4-(Methylnitrosamino)-1-(3-pyridyl)-1-butanol and NNAL-N-glucuronide. 4-(Methylnitrosamino)-1-(3-pyridyl)-1-butanol + UDP-glucuronate <=> NNAL-N-glucuronide + UDP (R09427, EC 2.4.1.17). Catalysed by glucuronosyltransferase: 107313444, 107316373.
  7,12-Dimethylbenz[a]anthracene => 7,12-Dimethylbenz[a]anthracene 5,6-oxide. 7,12-Dimethylbenz[a]anthracene + Oxygen + NADPH + H+ <=> 7,12-Dimethylbenz[a]anthracene 5,6-oxide + H2O + NADP+ (R09442, EC 1.14.14.1). Catalysed by cytochrome P450 family 1 subfamily B1: CYP1B1.
  7,12-Dimethylbenz[a]anthracene 5,6-oxide => trans-5,6-Dihydro-5,6-dihydroxy-7,12-dimethylbenz[a]anthracene. 7,12-Dimethylbenz[a]anthracene 5,6-oxide + H2O <=> trans-5,6-Dihydro-5,6-dihydroxy-7,12-dimethylbenz[a]anthracene (R09443, EC 3.3.2.9). Catalysed by microsomal epoxide hydrolase: EPHX1, 107311272.

Compounds on the reference map, across all species
Nicotine; Naphthalene; 1,4-Naphthoquinone; Naphthalene-1,2-diol; 1,2-Dihydronaphthalene-1,2-diol; Chloroacetic acid; Trichloroethene; Aflatoxin B1; Chloral hydrate; Trichloroethanol; Benzo[a]pyrene; Bromobenzene; 1,2-Dibromoethane; TCE epoxide; Dichloroacetate; Trichloroacetate; Aflatoxin B1exo-8,9-epoxide-GSH; 2-Naphthol; 1-Naphthol; 1,1-Dichloroethylene; 1-Nitronaphthalene; 4-Bromophenol; 9-Hydroxybenzo[a]pyrene; 1,2-Naphthoquinone; 1,2-Dihydroxy-3,4-epoxy-1,2,3,4-tetrahydronaphthalene; 1,4-Dihydroxynaphthalene; (1R,2S)-Naphthalene 1,2-oxide; (1S,2R)-Naphthalene 1,2-oxide; 1-Nitrosonaphthalene; N-Hydroxy-1-aminonaphthalene; 1-Naphthylamine; (1R)-Hydroxy-(2R)-glutathionyl-1,2-dihydronaphthalene; (1S)-Hydroxy-(2S)-glutathionyl-1,2-dihydronaphthalene; (1R)-Glutathionyl-(2R)-hydroxy-1,2-dihydronaphthalene; (1R)-Hydroxy-(2R)-N-acetyl-L-cysteinyl-1,2-dihydronaphthalene; (1R)-N-Acetyl-L-cysteinyl-(2R)-hydroxy-1,2-dihydronaphthalene; (1S)-Hydroxy-(2S)-N-acetyl-L-cysteinyl-1,2-dihydronaphthalene; (1R,2R)-3-[(1,2-Dihydro-2-hydroxy-1-naphthalenyl)thio]-2-oxopropanoic acid; 1-Nitronaphthalene-5,6-oxide; 1-Nitro-5,6-dihydroxy-dihydronaphthalene; 1-Nitronaphthalene-7,8-oxide; 1-Nitro-7-hydroxy-8-glutathionyl-7,8-dihydronaphthalene; 1-Nitro-7-glutathionyl-8-hydroxy-7,8-dihydronaphthalene; 1-Nitro-5-hydroxy-6-glutathionyl-5,6-dihydronaphthalene; 1-Nitro-5-glutathionyl-6-hydroxy-5,6-dihydronaphthalene; Bromobenzene-3,4-oxide; Bromobenzene-2,3-oxide; 2-Bromophenol; Bromobenzene-2,3-dihydrodiol; 4-Bromocatechol; Bromobenzene-3,4-dihydrodiol; 4-Bromophenol-2,3-epoxide; 4-Bromo-3,5-cyclohexadiene-1,2-dione; 3,4-Dihydro-3-hydroxy-4-S-glutathionyl bromobenzene; 2,3-Dihydro-2-S-glutathionyl-3-hydroxy bromobenzene; Benzo[a]pyrene-9,10-oxide; Benzo[a]pyrene-7,8-oxide; Benzo[a]pyrene-4,5-oxide; Benzo[a]pyrene-7,8-dihydrodiol; Benzo[a]pyrene-7,8-dihydrodiol-9,10-oxide; 9-Hydroxybenzo[a]pyrene-4,5-oxide; 4,5-Dihydro-4-hydroxy-5-S-glutathionyl-benzo[a]pyrene; 7,8-Dihydro-7-hydroxy-8-S-glutathionyl-benzo[a]pyrene; 1,1-Dichloroethylene epoxide; 2,2-Dichloroacetaldehyde; Chloroacetyl chloride; 2,2-Dichloro-1,1-ethanediol; S-(2,2-Dichloro-1-hydroxy)ethyl glutathione; 2-S-Glutathionyl acetate; 2-(S-Glutathionyl)acetyl glutathione; S-(2-Chloroacetyl)glutathione; 2-(S-Glutathionyl)acetyl chloride; Chloral; Dichloroacetyl chloride; S-(1,2-Dichlorovinyl)glutathione; Trichloroethanol glucuronide; 2-Bromoacetaldehyde; S-(Formylmethyl)glutathione; Thiodiacetic acid; Thiodiacetic acid sulfoxide; Glutathione episulfonium ion; S-(2-Hydroxyethyl)glutathione; S-(2-Hydroxyethyl)-N-acetyl-L-cysteine; S-[2-(N7-Guanyl)ethyl]-N-acetyl-L-cysteine; 4-(N-Nitrosomethylamino)-1-(3-pyridyl)-1-butanone; Aflatoxin M1; 7,12-Dimethylbenz[a]anthracene; 1a,11b-Dihydro-4,9-dimethylbenz[a]anthra[3,4-b]oxirene; trans-3,4-Dihydro-3,4-dihydroxy-7,12-dimethylbenz[a]anthracene; (1aalpha,2beta,3alpha,11calpha)-1a,2,3,11c-Tetrahydro-6,11-dimethylbenzo[6,7]phenanthro[3,4-b]oxirene-2,3-diol; 7-Hydroxymethyl-12-methylbenz[a]anthracene; 7-Hydroxymethyl-12-methylbenz[a]anthracene sulfate; 4-[(Hydroxymethyl)nitrosoamino]-1-(3-pyridinyl)-1-butanone; 4-(Nitrosoamino)-1-(3-pyridinyl)-1-butanone; 4-Hydroxy-1-(3-pyridinyl)-1-butanone; 4-Hydroxy-4-(methylnitrosoamino)-1-(3-pyridinyl)-1-butanone; 4-Oxo-1-(3-pyridyl)-1-butanone; N-Nitrosomethanamine; 3-Succinoylpyridine; 4-(Methylnitrosamino)-1-(3-pyridyl)-1-butanol; 1-(Methylnitrosoamino)-4-(3-pyridinyl)-1,4-butanediol; 5-(3-Pyridyl)-2-hydroxytetrahydrofuran; gamma-Hydroxy-3-pyridinebutanoate; alpha-[3-[(Hydroxymethyl)nitrosoamino]propyl]-3-pyridinemethanol; alpha-[3-(Nitrosoamino)propyl]-3-pyridinemethanol; 1-(3-Pyridinyl)-1,4-butanediol; Aflatoxin Q1; Aflatoxin B1-exo-8,9-epoxide; Aflatoxin B1 diol; Aflatoxin B1 dialdehyde; 6-[2,3-Dihydroxy-1-(hydroxymethyl)propyl]-1,2-dihydro-7-hydroxy-9-methoxy-cyclopenta[c][1]benzopyran-3,4-dione; 1,2,3,4-Tetrahydro-alpha,7-dihydroxy-beta-(hydroxymethyl)-9-methoxy-3,4-dioxocyclopenta[c][1]benzopyran-6-propanal; alpha-(1,2-Dihydroxyethyl)-1,2,3,4-tetrahydro-7-hydroxy-9-methoxy-3,4-dioxocyclopenta[c][1]benzopyran-6-acetaldehyde; Aflatoxin-M1-8,9-epoxide; Aflatoxin B1-endo-8,9-epoxide; 4-(Methylnitrosamino)-1-(1-oxido-3-pyridinyl)-1-butanone; 4-(Methylnitrosamino)-1-(3-pyridyl-N-oxide)-1-butanol; 7,12-Dimethylbenz[a]anthracene 5,6-oxide; 4-(Methylnitrosamino)-1-(3-pyridyl)-1-butanol glucuronide; NNAL-N-glucuronide; trans-5,6-Dihydro-5,6-dihydroxy-7,12-dimethylbenz[a]anthracene
